AMP biosynthesis via de novo pathway in Alginatibacterium sediminis

Class: Purine metabolism. Proteins placed by automatic annotation (unreviewed entries).

Sub-pathway: AMP from IMP
Step 1 of 2: adenylosuccinate synthase (EC 6.3.4.4). Genes: purA (DBZ36_17950, A0A420E7A5), purA (DBZ36_03100, A0A420EFJ4)
  IMP + L-aspartate + GTP = N(6)-(1,2-dicarboxyethyl)-AMP + GDP + phosphate + 2 H(+) [RHEA:15753]
Step 2 of 2: adenylosuccinate lyase (EC 4.3.2.2). Genes: DBZ36_05115 (A0A420EGK1)
  (2S)-2-[5-amino-1-(5-phospho-beta-D-ribosyl)imidazole-4-carboxamido]succinate = 5-amino-1-(5-phospho-beta-D-ribosyl)imidazole-4-carboxamide + fumarate [RHEA:23920]
  N(6)-(1,2-dicarboxyethyl)-AMP = fumarate + AMP [RHEA:16853]
